AGORA2 Finegoldia magna BVS033A4: Propanoate metabolism
Organism: Finegoldia magna BVS033A4
3 reactions and 3 genes.

reaction | equation | compartment | EC | gene rule | PMID
2-Oxobutanoate formate lyase | 2-Oxobutanoate + CoA => Formate + Propanoyl-CoA | cytosol | 2.3.1.54 | HMPREF9289_RS05650 | -
Phosphate acetyltransferase | phosphate + Propanoyl-CoA => CoA + Propanoyl phosphate | cytosol | 2.3.1.8 | HMPREF9289_RS06180 | -
Propionate kinase | ADP + Propanoyl phosphate <=> ATP + Propionate | cytosol | 2.7.2.1 | HMPREF9289_RS01575 | -

Genes: HMPREF9289_RS05650, HMPREF9289_RS01575, HMPREF9289_RS06180